Organism: Rhodobiaceae bacterium SMS8, genome GCA_003330885.1 (Alphaproteobacteria); 1 of 25 orthologous groups of one pathway present.

- PAAR, Type VI secretion system tip component, contains N-terminal Pro-Ala-Ala-Arg (PAAR) domain (COG4104): RHODOSMS8_00035 (AWY99595.1, 92 aa)
Not found in this genome: TssA (COG3515), TssB (COG3516), TssC (COG3517), TssD (COG3157), TssE (COG3518), TssF (COG3519), TssG (COG3520), TssI (COG3501), TssJ (COG3521), TssK (COG3522), TssL (COG3455), TssM (COG3523), TssN (COG6047), TssO (COG6048), Fha1 (COG3456), TagF (COG3913), TagJ (COG4455), TagO (COG6040), Tai4 (COG6045), Tsi6 (COG6042), Tsi6 (COG6043), TsiV (COG6046), Tae4 (COG6044), VasL (COG6041)

Pathway or system: Type VI secretion system.
